Cell wall organisation > pectin > homogalacturonan > biosynthesis > methyltransferase (QUA)
Oryza sativa ssp. japonica, MapMan bin assignment (PLAZA 5.0)

Identifier: 21.3.1.1.2
Parent bin: Cell wall organisation > pectin > homogalacturonan > biosynthesis

Genes assigned to this bin (1):
- LOC4336707 (probable pectin methyltransferase QUA3)
